TRNA-queuosine biosynthesis in Thermomonas fusca

Class: tRNA modification. Proteins placed by automatic annotation (unreviewed entries).

Member: preQ1 synthase (EC 1.7.1.13). Genes: queF (E5S66_01485, A0A5R9PGW2)
  7-aminomethyl-7-carbaguanine + 2 NADP(+) = 7-cyano-7-carbaguanine + 2 NADPH + 3 H(+) [RHEA:13409]
Member: tRNA-guanosine(34) preQ1 transglycosylase (EC 2.4.2.29). Genes: tgt (E5S66_05650, A0A5R9PF50)
  7-aminomethyl-7-carbaguanine + guanosine(34) in tRNA = 7-aminomethyl-7-carbaguanosine(34) in tRNA + guanine [RHEA:24104]
Member: S-adenosylmethionine:tRNA ribosyltransferase-isomerase (EC 2.4.99.17). Genes: queA (E5S66_05645, A0A5R9PET1)
  7-aminomethyl-7-carbaguanosine(34) in tRNA + S-adenosyl-L-methionine = epoxyqueuosine(34) in tRNA + adenine + L-methionine + 2 H(+) [RHEA:32155]
Member: epoxyqueuosine reductase (EC 1.17.99.6). Genes: queG (E5S66_05200, A0A5R9PEJ7)
  epoxyqueuosine(34) in tRNA + AH2 = queuosine(34) in tRNA + A + H2O [RHEA:32159]
